Ribosome - Scheffersomyces stipitis
KEGG pathway pic03010
Organism: Scheffersomyces stipitis (Eukaryotes > Fungi > Ascomycetes > Pichiomycetes)
The steps and any description are KEGG's general ones. This genome's genes are matched to them by orthology.
Class: Genetic Information Processing > Translation

[Genes]
  PICST_58059: 18S ribosomal RNA [K01986]
  RPS0A (PICST_76999): 40S ribosomal protein S0 [K02998]
  RPS2 (PICST_74777): 40S ribosomal protein S2 [K02981]
  PICST_82366: 40S ribosomal protein S3 [K02985]
  RSP3 (PICST_46030): 40S ribosomal protein S1 [K02984]
  PICST_90304: 40S ribosomal protein S1 [K02984]
  RPS4 (PICST_34143): 40S ribosomal protein S4 [K02987]
  PICST_79556: 40S ribosomal protein S4 [K02987]
  PICST_78426: 40S ribosomal protein S5 [K02989]
  RS6 (PICST_85801): 40S ribosomal protein S6 [K02991]
  RPS7A (PICST_82308): 40S ribosomal protein S7 [K02993]
  PICST_71938: 40S ribosomal protein S8 [K02995]
  PICST_77059: 40S ribosomal protein S9 [K02997]
  PICST_31565: 40S ribosomal protein S10 [K02947]
  PICST_82998: 40S ribosomal protein S11 [K02949]
  PICST_91009: 40S ribosomal protein S12 [K02951]
  PICST_47482: 40S ribosomal protein S13 [K02953]
  RSP14 (PICST_87510): 40S ribosomal protein S14 [K02955]
  PICST_66616: 40S ribosomal protein S15 [K02958]
  RPS22 (PICST_70478): 40S ribosomal protein S22 [K02957]
  PICST_77100: 40S ribosomal protein S22 [K02957]
  RPS16 (PICST_73324): 40S ribosomal protein S16 [K02960]
  RPS17B (PICST_76215): 40S ribosomal protein S17 [K02962]
  RPS188 (PICST_78465): 40S ribosomal protein S18 [K02964]
  PICST_85487: 40S ribosomal protein S19 [K02966]
  RPS20 (PICST_85261): 40S ribosomal protein S20 [K02969]
  RPS21 (PICST_38424): 40S ribosomal protein S21 [K02971]
  PICST_87868: 40S ribosomal protein S23 [K02973]
  RPS24 (PICST_87922): 40S ribosomal protein S24 [K02974]
  PICST_60417: 40S ribosomal protein S25 [K02975]
  RPS26A (PICST_77120): 40S ribosomal protein S26 [K02976]
  RPS27 (PICST_66384): 40S ribosomal protein S27 [K02978]
  RS27B (PICST_73895): 40S ribosomal protein S27 [K02978]
  RSP27 (PICST_73842): ubiquitin-40S ribosomal protein S31 fusion protein [K02977]
  PICST_59713: 40S ribosomal protein S28 [K02979]
  PICST_87256: 40S ribosomal protein S28 [K02979]
  RPS29A (PICST_31044): 40S ribosomal protein S29 [K02980]
  PICST_63979: 40S ribosomal protein S30 [K02983]
  ASC1 (PICST_46672): WD repeat protein [K14753]
  PICST_32903: mitochondrial 37S ribosomal protein MRP4 [K02967]
  PICST_50481: mitochondrial 37S ribosomal protein NAM9 [K02986]
  PICST_71226: mitochondrial 37S ribosomal protein MRPS5 [K02988]
  MRP17 (PICST_63765): mitochondrial 37S ribosomal protein YmS16 [K02990]
  PICST_87815: mitochondrial 37S ribosomal protein RSM7 [K02992]
  PICST_67720: mitochondrial 37S ribosomal protein MRPS8 [K02994]
  RT09 (PICST_69737): mitochondrial 37S ribosomal protein MRPS9 [K02996]
  RSM10 (PICST_38380): mitochondrial 37S ribosomal protein RSM10 [K02946]
  PICST_60529: mitochondrial 37S ribosomal protein YmS18 [K02948]
  MRP12 (PICST_86106): putative mitochondrial 37S ribosomal protein MRPS12 [K02950]
  PICST_57353: putative mitochondrial 37S ribosomal protein SWS2 [K02952]
  PICST_55643: mitochondrial 37S ribosomal protein MRP2 [K02954]
  PICST_64277: mitochondrial 37S ribosomal protein MRPS28 [K02956]
  PICST_60011: mitochondrial 37S ribosomal protein MRPS16 [K02959]
  PICST_45787: mitochondrial 37S ribosomal protein MRPS17 [K02961]
  PICST_36650: 30S ribosomal protein S18 [K02963]
  PICST_57474: mitochondrial 37S ribosomal protein RSM19 [K02965]
  PICST_36916: mitochondrial ribosome small subunit component [K17402]
  PICST_44820: predicted protein [K17408]
  RSM27 (PICST_52088): mitochondrial 37S ribosomal protein RSM27 [K17411]
  RSM24 (PICST_84865): mitochondrial 37S ribosomal protein RSM24 [K17413]
  PICST_30495: predicted protein [K17415]
  PICST_32054: mitochondrial 37S ribosomal protein YMR31 [K17417]
  RPL3 (PICST_88844): 60S ribosomal protein L3 [K02925]
  PICST_74639: 60S ribosomal protein L4 [K02930]
  PICST_76097: 60S ribosomal protein L5 [K02932]
  PICST_36611: 60S ribosomal protein L6 [K02934]
  PICST_62698: predicted protein [K02937]
  RPL7B (PICST_66370): 60S ribosomal protein L7 [K02937]
  RPL8A (PICST_26963): 60S ribosomal protein L8 [K02936]
  RPL8B (PICST_86627): 60S ribosomal protein L8 [K02936]
  RPL2A (PICST_28309): 60S ribosomal protein L2 [K02938]
  RPL2B (PICST_86991): 60S ribosomal protein L2 [K02938]
  PICST_85470: 60S ribosomal protein L9 [K02940]
  RPL10 (PICST_77042): 60S ribosomal protein L10 [K02866]
  PICST_89215: 60S ribosomal protein L1 [K02865]
  PICST_72706: 60S ribosomal protein L11 [K02868]
  PICST_69783: 60S ribosomal protein L12 [K02870]
  RPL13 (PICST_48494): 60S ribosomal protein L13 [K02873]
  RPL16B (PICST_69349): 60S ribosomal protein L16 [K02872]
  PICST_69792: 60S ribosomal protein L14 [K02875]
  RPL15A (PICST_85750): 60S ribosomal protein L15 [K02877]
  RPL17B (PICST_89240): 60S ribosomal protein L17 [K02880]
  PICST_85665: 60S ribosomal protein L18 [K02883]
  RPL20 (PICST_69059): 60S ribosomal protein L20 [K02882]
  PICST_86681: 60S ribosomal protein L19 [K02885]
  PICST_46510: 60S ribosomal protein L21 [K02889]
  PICST_67316: 60S ribosomal protein L21 [K02889]
  PICST_71370: 60S ribosomal protein L22 [K02891]
  PICST_89371: 60S ribosomal protein L23 [K02894]
  PICST_61259: 60S ribosomal protein L25 [K02893]
  PICST_59191: ribosome biogenesis protein RLP24 [K02896]
  PICST_88185: 60S ribosomal protein L24 [K02896]
  RPL26A (PICST_65387): 60S ribosomal protein L26 [K02898]
  RL27 (PICST_53336): 60S ribosomal protein L27 [K02901]
  RPL28 (PICST_77282): 60S ribosomal protein L28 [K02900]
  RL29 (PICST_23872): 60S ribosomal protein L29 [K02905]
  PICST_30944: 60S ribosomal protein L30 [K02908]
  RPL31B (PICST_83357): 60S ribosomal protein L31 [K02910]
  PICST_83982: 60S ribosomal protein L32 [K02912]
  RPL34 (PICST_69102): 60S ribosomal protein L34 [K02915]
  PICST_85685: 60S ribosomal protein L35 [K02918]
  PICST_83602: 60S ribosomal protein L33 [K02917]
  PICST_43155: 60S ribosomal protein L36 [K02920]
  PICST_76246: 60S ribosomal protein L37 [K02922]
  PICST_60156: 60S ribosomal protein L43 [K02921]
  PICST_41276: 60S ribosomal protein L38 [K02923]
  RPL39B (PICST_40810): 60S ribosomal protein L39 [K02924]
  RPL42A (PICST_81825): 60S ribosomal protein L42 [K02929]
  RPP0 (PICST_83812): 60S acidic ribosomal protein P0 [K02941]
  PICST_76243: 60S acidic ribosomal protein P1 [K02942]
  RPA1 (PICST_79093): 60S acidic ribosomal protein P1 [K02942]
  PICST_77124: 60S acidic ribosomal protein P2 [K02943]
  PICST_86762: 60S acidic ribosomal protein P2 [K02943]
  PICST_33547: predicted protein [K02863]
  PICST_55828: mitochondrial 54S ribosomal protein RML2 [K02886]
  PICST_34483: mitochondrial 54S ribosomal protein YmL9 [K02906]
  PICST_32454: mitochondrial 54S ribosomal protein YmL6 [K02926]
  PICST_66010: mitochondrial 54S ribosomal protein YmL7/YmL5 [K02931]
  PICST_52146: mitochondrial 54S ribosomal protein YmL16 [K02933]
  PICST_30952: mitochondrial 54S ribosomal protein YmL11 [K02864]
  MRP19 (PICST_76625): mitochondrial 54S ribosomal protein YmL19 [K02867]
  RPL12B (PICST_90602): putative mitochondrial 54S ribosomal protein MNP1 [K02935]
  PICST_37954: mitochondrial 54S ribosomal protein YmL23 [K02871]
  MRP10 (PICST_37563): mitochondrial 54S ribosomal protein YmL10/YmL18 [K02876]
  PICST_36574: predicted protein [K02884]
  PICST_28237: mitochondrial 54S ribosomal protein YmL41 [K02892]
  PICST_37224: mitochondrial 54S ribosomal protein YmL40 [K02895]
  MRP7 (PICST_49247): mitochondrial large ribosomal subunit [K02899]
  PICST_43496: mitochondrial 54S ribosomal protein YmL24/YmL14 [K02902]
  PICST_89296: mitochondrial 54S ribosomal protein YmL33 [K02907]
  PICST_79943: mitochondrial ribosomal large subunit protein [K02911]
  PICST_55631: mitochondrial 54S ribosomal protein YmL39 [K02913]
  PICST_23459: predicted protein [K02914]
  GON5 (PICST_28444): putative mitochondrial 54S ribosomal protein RTC6 [K02919]
  PICST_76616: mitochondrial 54S ribosomal protein YmL28 [K17421]
  PICST_71341: mitochondrial 54S ribosomal protein YmL27 [K17422]
  PICST_75347: mitochondrial 54S ribosomal protein MRPL51 [K17424]
  PICST_79554: mitochondrial 54S ribosomal protein YmL17/YmL30 [K17427]
  PICST_90761: mitochondrial 54S ribosomal protein YmL4 [K17428]
  IMG2 (PICST_75117): mitochondrial 54S ribosomal protein IMG2 [K17430]
  PICST_50992: mitochondrial 54S ribosomal protein YmL44 [K17434]
  MRL37 (PICST_37824): mitochondrial 54S ribosomal protein YmL37 [K17435]
  PICST_28388: conserved hypothetical protein [K15033; EC 3.1.1.29]
  PICST_53701: mitochondrial 54S ribosomal protein YmL15 [K17437]
  MRPL25 (PICST_53563): mitochondrial 54S ribosomal protein YmL25 [K17438]
  MRPL35 (PICST_81718): mitochondrial 54S ribosomal protein YmL35 [K17439]
  PICST_32421: predicted protein [K17440]
